Organism: Mesomycoplasma bovoculi M165/69. Proteins placed by automatic annotation (unreviewed entries).

Other members. Genes: metK (MYB_00865, W5USU7)

Pathway: S-adenosyl-L-methionine biosynthesis (amino-acid biosynthesis) in Mesomycoplasma bovoculi M165/69.
